# protein > synthesis > ribosomal protein > prokaryotic > chloroplast > 50S subunit > L5

Organism: Physcomitrium patens
Source: MapMan bin assignment (MapMan 3, cosmoss V1.6)

Genes assigned to this bin (2):
- Pp1s358_49V6.1
- Pp1s21_61V6.1

Identifier: 29.2.1.1.1.2.5
Parent bin: protein > synthesis > ribosomal protein > prokaryotic > chloroplast > 50S subunit
